A KEGG organism pathway
Organism: Leptopilina heterotoma (Eukaryotes > Animals > Insects > Hymenoptera)
Derived from the reference map by orthology, which does not show that the pathway is active here.
Only part of this genome's gene assignments is listed here.

## Interactions and regulation (reference wiring, genes placed by orthology)
  Key: -> activation, -| inhibition, => induced expression, =| repressed expression, --- binding, -+- dissociation, ..> indirect effect, -/- lost interaction, ... state change.
  Galphaq group (Galphaq, Gbeta13F, Gbeta5, Ggamma1, Ggamma30A) -> Plc21C/122498130 [PLCB]/122504913 [PLCB]
  3',5'-Cyclic GMP -> for/122504809 [PRKG1]
  Dh44-R1 -> Galphaq group; Galphai group (Galphai, Galphao, Gbeta13F, Gbeta5, Ggamma1, Ggamma30A); Galphas group (Galphas, Gbeta13F, Gbeta5, Ggamma1, Ggamma30A)
  Galphas group -> Adcy2/Ac3
  Adcy2/Ac3 -> 3',5'-Cyclic AMP
  3',5'-Cyclic AMP -> Pka-C1/122511219 [PKA]
  Galphai group -| Adcy2/Ac3
  Dopamine -> Dop1; Dop2R; the complex of Dop1 + Dop2R
  Dop2R -> Galphai group
  Dop1 -> Galphas group
  Dop1 -> Galphaq group
  Dop1 --- Dop2R
  Galphai group -> Nos
  cta group (cta, Gbeta13F, Gbeta5, Ggamma1, Ggamma30A) -> Rho1
  Mad -> Med
  Src64B -> Pi3K92E/Pi3K21B
  122499224 [PTH1R] -> Galphaq group; Galphas group

## Genes
  Pi3K92E (122508294): phosphatidylinositol 4,5-bisphosphate 3-kinase catalytic subunit delta isoform [K00922; EC 2.7.1.153]
  Pi3K21B (122509398): phosphoinositide-3-kinase regulatory subunit alpha/beta/delta [K02649]
  Dop1 (122497580): dopamine receptor D1 [K04144]
  Dop2R (122498126): dopamine receptor D2 [K04145]
  Pka-C1 (122504325): cAMP-dependent protein kinase catalytic subunit 1 [K04345; EC 2.7.11.11]
  122511219: cAMP-dependent protein kinase catalytic subunit 1-like [K04345; EC 2.7.11.11]
  cta (122499998): guanine nucleotide-binding protein subunit alpha homolog [K04346]
  Ggamma1 (122502581): guanine nucleotide-binding protein subunit gamma-1 [K04347]
  Med (122502919): mothers against decapentaplegic homolog 4 [K04501]
  Rho1 (122501931): ras-like GTP-binding protein Rho1 isoform X1 [K04513]
  122499739: insulin [K04526]
  Galphao (122499170): guanine nucleotide-binding protein G(o) subunit alpha [K04534]
  Gbeta13F (122512537): guanine nucleotide-binding protein G(I)\/G(S)\/G(T) subunit beta-1 isoform X1 [K04536]
  Gbeta5 (122511733): guanine nucleotide-binding protein subunit beta-5 [K04539]
  Ggamma30A (122500240): guanine nucleotide-binding protein G(I)/G(S)/G(O) subunit gamma-13 [K04547]
  Dh44-R1 (122500066): corticotropin releasing hormone receptor 1 [K04578]
  122499224: parathyroid hormone receptor 1 [K04585]
  Galphai (122501935): guanine nucleotide-binding protein G(i) subunit alpha [K04630]
  Galphas (122506551): guanine nucleotide-binding protein G(s) subunit alpha isoform X1 [K04632]
  Galphaq (122509058): guanine nucleotide-binding protein G(q) subunit alpha isoform X1 [K04634]
  sax (122503888): activin receptor type-1-like [K04675; EC 2.7.11.30]
  Mad (122506556): mothers against decapentaplegic homolog 1 [K04676]
  Src64B (122510353): tyrosine-protein kinase Src64B isoform X1 [K05704; EC 2.7.10.2]
  122498130: 1-phosphatidylinositol 4,5-bisphosphate phosphodiesterase-like [K05858; EC 3.1.4.11]
  Plc21C (122503839): 1-phosphatidylinositol 4,5-bisphosphate phosphodiesterase classes I and II isoform X1 [K05858; EC 3.1.4.11]
  122504913: 1-phosphatidylinositol 4,5-bisphosphate phosphodiesterase-like [K05858; EC 3.1.4.11]
  AdipoR (122509063): adiponectin receptor [K07297]
  Lkb1 (122499252): serine/threonine-protein kinase STK11 [K07298; EC 2.7.11.1]
  for (122501787): cGMP-dependent protein kinase, isozyme 2 forms cD4/T1/T3A/T3B isoform X1 [K07376; EC 2.7.11.12]
  122504809: cGMP-dependent protein kinase, isozyme 1-like isoform X1 [K07376; EC 2.7.11.12]
  Adcy2 (122511655): adenylate cyclase type 2 [K08042; EC 4.6.1.1]
  Ac3 (122501075): adenylate cyclase type 3-like [K08043; EC 4.6.1.1]
  kar (122512944): monocarboxylate transporter 10 isoform X1 [K08187]
  Stat92E (122509003): signal transducer and activator of transcription 5B [K11224]
  Nos (122504912): nitric oxide synthase, salivary gland [K13240; EC 1.14.13.39]
  tkv (122503565): bone morphogenetic protein receptor type-1B [K13578; EC 2.7.11.30]

The pathway described above: Hormone signaling - Leptopilina heterotoma
KEGG pathway lht04081
Class: Environmental Information Processing > Signaling molecules and interaction
